MapMan bin: Multi-process regulation > Programmed Cell Death (PCD) system > vacuole-mediated cell death > cysteine protease (XCP)
Species: Asparagus officinalis
Database: MapMan bin assignment (PLAZA 5.0)
Identifier: 27.2.4.4
Parent bin: Multi-process regulation > Programmed Cell Death (PCD) system > vacuole-mediated cell death

Genes assigned to this bin (2):
- evm.TU.AsparagusV1_05.3105.V1.1
- evm.TU.AsparagusV1_05.1515.V1.1
